# Photosynthesis > photophosphorylation > photosystem II > PS-II complex > oxygen-evolving center (OEC) extrinsic components

Organism: Hordeum vulgare
Source: MapMan bin assignment (PLAZA 5.0)

Photosynthesis > photophosphorylation > photosystem II > PS-II complex > oxygen-evolving center (OEC) extrinsic components > component OEC33/PsbO (1):
- Horvu_MOREX_2H01G351800

Photosynthesis > photophosphorylation > photosystem II > PS-II complex > oxygen-evolving center (OEC) extrinsic components > component OEC23/PsbP (1):
- Horvu_MOREX_2H01G366300

Photosynthesis > photophosphorylation > photosystem II > PS-II complex > oxygen-evolving center (OEC) extrinsic components > component OEC16/PsbQ (1):
- Horvu_MOREX_2H01G292800

Identifier: 1.1.1.2.2
Parent bin: Photosynthesis > photophosphorylation > photosystem II > PS-II complex
Child terms with annotated genes: Photosynthesis > photophosphorylation > photosystem II > PS-II complex > oxygen-evolving center (OEC) extrinsic components > component OEC33/PsbO (1); Photosynthesis > photophosphorylation > photosystem II > PS-II complex > oxygen-evolving center (OEC) extrinsic components > component OEC23/PsbP (1); Photosynthesis > photophosphorylation > photosystem II > PS-II complex > oxygen-evolving center (OEC) extrinsic components > component OEC16/PsbQ (1)
